Galactose metabolism - Spiroplasma monobiae
KEGG pathway smoo00052
Organism: Spiroplasma monobiae (Prokaryotes > Bacteria > Mycoplasmatota > Spiroplasma)
Derived from the reference map by orthology, which does not show that the pathway is active here.
Only part of this genome's gene assignments is listed here.
Class: Metabolism > Carbohydrate metabolism

[Reactions]
- D-Tagatose 6-phosphate <=> D-Tagatose 1,6-bisphosphate. D-Tagatose 6-phosphate + ATP <=> D-Tagatose 1,6-bisphosphate + ADP (R03236, EC 2.7.1.11). Catalysed by 6-phosphofructokinase 1: pfkA (SMONO_v1c01800).
- D-Tagatose 6-phosphate <=> D-Tagatose 1,6-bisphosphate. CTP + D-Tagatose 6-phosphate <=> CDP + D-Tagatose 1,6-bisphosphate (R03237, EC 2.7.1.11). Catalysed by 6-phosphofructokinase 1: pfkA.
- D-Tagatose 6-phosphate <=> D-Tagatose 1,6-bisphosphate. UTP + D-Tagatose 6-phosphate <=> UDP + D-Tagatose 1,6-bisphosphate (R03238, EC 2.7.1.11). Catalysed by 6-phosphofructokinase 1: pfkA.
- D-Tagatose 6-phosphate <=> D-Tagatose 1,6-bisphosphate. ITP + D-Tagatose 6-phosphate <=> IDP + D-Tagatose 1,6-bisphosphate (R03239, EC 2.7.1.11). Catalysed by 6-phosphofructokinase 1: pfkA.
- alpha-D-Glucose <=> alpha-D-Glucose 6-phosphate. ATP + alpha-D-Glucose <=> ADP + alpha-D-Glucose 6-phosphate (R01786, EC 2.7.1.2). Catalysed by glucokinase: glk (SMONO_v1c01880), glk (SMONO_v1c05260).
- Sucrose => D-Glucose + D-Fructose. Sucrose + H2O <=> D-Fructose + D-Glucose (R00801, EC 3.2.1.26). Catalysed by beta-fructofuranosidase: scrB (SMONO_v1c04770).
- Raffinose => Melibiose. Raffinose + H2O <=> Melibiose + D-Fructose (R02410, EC 3.2.1.26). Catalysed by beta-fructofuranosidase: scrB.
- Stachyose => D-Gal alpha 1->6D-Gal alpha 1->6D-Glucose. Stachyose + H2O <=> D-Gal alpha 1->6D-Gal alpha 1->6D-Glucose + D-Fructose (R03635, EC 3.2.1.26). Catalysed by beta-fructofuranosidase: scrB.
- D-Glucose 1-phosphate <=> alpha-D-Glucose 6-phosphate (R00959, EC 5.4.2.2). Catalysed by phosphoglucomutase: manB (SMONO_v1c02590).
